# Sesquiterpenoid and triterpenoid biosynthesis - Actinomadura citrea
KEGG pathway acir00909
Organism: Actinomadura citrea (Prokaryotes > Bacteria > Actinomycetota > Actinomadura)
Derived from the reference map by orthology, which does not show that the pathway is active here.
Class: Metabolism > Metabolism of terpenoids and polyketides

## Reactions
- Squalene <=> Diploptene (R07322, EC 5.4.99.17). Catalysed by squalene-hopene/tetraprenyl-beta-curcumene cyclase: shc (OG979_25100), shc (OG979_31070).
- Squalene => Diplopterol. Squalene + H2O <=> Diplopterol (R07323, EC 4.2.1.129). Catalysed by squalene-hopene/tetraprenyl-beta-curcumene cyclase: shc.
- trans,trans-Farnesyl diphosphate => (1E,4S,5E,7R)-Germacra-1(10),5-dien-11-ol. trans,trans-Farnesyl diphosphate + H2O <=> (1E,4S,5E,7R)-Germacra-1(10),5-dien-11-ol + Diphosphate (R07647, EC 4.2.3.22). Catalysed by germacradienol/geosmin synthase: OG979_26335.
- (1E,4S,5E,7R)-Germacra-1(10),5-dien-11-ol => Geosmin. (1E,4S,5E,7R)-Germacra-1(10),5-dien-11-ol + H2O <=> Geosmin + Acetone (R09487, EC 4.1.99.16). Catalysed by germacradienol/geosmin synthase: OG979_26335.
- trans,trans-Farnesyl diphosphate => (-)-Germacrene D. trans,trans-Farnesyl diphosphate <=> (-)-Germacrene D + Diphosphate (R07648, EC 4.2.3.75). Catalysed by germacradienol/geosmin synthase: OG979_26335.
